hexaprenyl diphosphate biosynthesis

Organism: Zea mays CML52
Source: MaizeGDB_E2P2_CML52 E2P2 pathway table (computationally predicted pathway/genome database)

Identifier: HEXPPSYN-PWY
Pathway class: All-trans Polyprenyl Diphosphate Biosynthesis
Linked pathways: (2E,6E)-farnesyl diphosphate -> trans, trans-farnesyl diphosphate biosynthesis -> superpathway of ergosterol biosynthesis I; all-trans-hexaprenyl diphosphate -> ubiquinol-6 biosynthesis from 4-hydroxybenzoate (eukaryotic) -> ubiquinol-6 biosynthesis from 4-aminobenzoate (yeast)
Evidence in the reference record: computational

Summary (from the reference record of this pathway):
In this pathway multiple units of isopentenyl diphosphate (IPP) undergo a series of polymerizations to form a polyisoprenoid chain.

The sequential addition of isoprenyl units to (2E,6E)-farnesyl diphosphate is performed by polyprenyl diphosphate synthase enzymes such as the Escherichia coli enzyme octaprenyl diphosphate synthase.

Additional isoprenoid units are added to a maximal length that is determined by the specific enzyme. Most organisms generate polyprenyl chains of predominantly one length. Once completed, the polyprenyl chain is incorporated into other molecules, such as quinones. The enzyme that attaches the polyprenyl chain to the quinone precursor molecule does not have a preference towards a particular length. Thus, the length of the polyprenyl chain in the mature quinone molecule is determined by the predominant polyprenyl diphosphate synthase enzyme of the organism.

In most organisms there is one type of a predominant quinone, with a specific polyprenyl chain length. However, most organisms also have minor amounts of quinones with a different polyprenyl chain length. Quinones that contain a chain of 6 isoprenyl units are not common in bacteria, although they are quite common in yeast. Among the bacteria whose primary quinone contains a 6-isoprenyl chain are members of the Gram-negative genera Helicobacter pylori [PMID 8674971], Capnocytophaga and Desulfovibrio, as well as some members of the Gram-positive genus Staphylococcus. For a review detailing the polyprenyl chain length distribution in different bacteria, see [PMID 7022156].

In Saccharomyces cerevisiae the initial addition of two isoprenyl units to form (2E,6E)-farnesyl diphosphate is catalyzed by farnesyl diphosphate synthase, encoded by FPP1. An additional unit is added by farnesyltranstransferase (encoded by BTS1), resulting in formation of geranylgeranyl diphosphate. The last enzyme in this pathway is hexaprenyl diphosphate synthase (encoded by COQ1), which adds additional isoprenoid units to a maximal length of 6 units. When yeast COQ1 mutants are complemented with homologs from other organisms, ubiquinone biosynthesis is restored, but the tail lenghth of the quinone depends on the source of the enzyme [PMID 9324242].

Reaction steps:
1. (2E,6E)-farnesyl diphosphate + 3 3-methylbut-3-en-1-yl diphosphate => all-trans-hexaprenyl diphosphate + 3 diphosphate (EC 2.5.1.83; TRANS-PENTAPRENYLTRANSFERASE-RXN)
   enzyme: hexaprenyl-diphosphate synthase [(2E,6E)-farnesyl-diphosphate specific], encoded by Zm00019ab284950

Genes (1): Zm00019ab284950
